Pathway: Anthocyanin biosynthesis - Rosa chinensis (China rose)
KEGG pathway rcn00942
Organism: Rosa chinensis (China rose) (Eukaryotes > Plants > Eudicots > Rose family)
Derived from the reference map by orthology, which does not show that the pathway is active here.
Class: Metabolism > Biosynthesis of other secondary metabolites

[Reactions]
- Pelargonidin => Pelargonidin 3-O-glucoside. Pelargonidin + UDP-glucose <=> Pelargonidin 3-O-glucoside + UDP (R06534, EC 2.4.1.115). Catalysed by anthocyanidin 3-O-glucosyltransferase: 112185370.
- Cyanidin => Cyanidin 3-O-glucoside. Cyanidin + UDP-glucose <=> Cyanidin 3-O-glucoside + UDP (R06535, EC 2.4.1.115). Catalysed by anthocyanidin 3-O-glucosyltransferase: 112185370.
- Delphinidin => Delphinidin 3-O-glucoside. Delphinidin + UDP-glucose <=> Delphinidin 3-O-glucoside + UDP (R06536, EC 2.4.1.115). Catalysed by anthocyanidin 3-O-glucosyltransferase: 112185370.
- Cyanidin <=> Cyanidin 5-O-glucoside (R07908, EC 2.4.1.-). Catalysed by anthocyanidin 5,3-O-glucosyltransferase: 112184328.
- Cyanidin 5-O-glucoside <=> Cyanidin 3,5-O-diglucoside (R07909, EC 2.4.1.-). Catalysed by anthocyanidin 5,3-O-glucosyltransferase: 112184328.
